Organism: Elaeis guineensis
Source: MapMan bin assignment (PLAZA 5.0)

Genes assigned to this bin (2):
- p5.00_sc00010_p0054
- p5.00_sc00022_p0047

MapMan bin: RNA processing > RNA 3'-end processing > mRNA polyadenylation > Cleavage and Polyadenylation Specificity Factor (CPSF) complex > component CPSF30/Yth1
Identifier: 16.3.1.2.5
Parent bin: RNA processing > RNA 3'-end processing > mRNA polyadenylation > Cleavage and Polyadenylation Specificity Factor (CPSF) complex
